One subsystem of EMBL GEMs Bariatricus massiliensis AT12, a genome-scale metabolic model of Bariatricus massiliensis AT12: 10 reactions and 12 genes.
The model file names no subsystems; reactions are grouped by the subsystem or pathway that their identifiers have in BiGG, VMH, KEGG or MetaCyc, so a group may be only a fragment of its pathway.

reaction | equation | compartment | EC | gene rule | PMID
Allantoate amidinohydrolase  reversible | Allantoate + H2O <-> (-)-Ureidoglycolate + Urea | cytosol | 3.5.3.4 | WP_066730638.1 | -
1-(5-phosphoribosyl)-5-[(5-phosphoribosylamino)methylideneamino)imidazole-4-carboxamide isomerase | 1-(5-Phosphoribosyl)-5-[(5-phosphoribosylamino)methylideneamino]imidazole-4-carboxamide <-> 5-[(5-phospho-1-deoxyribulos-1-ylamino)methylideneamino]-1-(5-phosphoribosyl)imidazole-4-carboxamide | cytosol | 5.3.1.16 | WP_066731263.1 | -
Imidazole-glycerol-3-phosphate synthase | L-Glutamine + 5-[(5-phospho-1-deoxyribulos-1-ylamino)methylideneamino]-1-(5-phosphoribosyl)imidazole-4-carboxamide -> 5-Amino-1-(5-Phospho-D-ribosyl)imidazole-4-carboxamide + D-erythro-1-(Imidazol-4-yl)glycerol 3-phosphate + L-Glutamate + H+ | cytosol | 4.1.3.- | - | -
Imidazoleglycerol-phosphate dehydratase | D-erythro-1-(Imidazol-4-yl)glycerol 3-phosphate -> H2O + 3-(Imidazol-4-yl)-2-oxopropyl phosphate | cytosol | 4.2.1.19 | WP_066732303.1 | -
Histidinol-phosphate transaminase | L-Glutamate + 3-(Imidazol-4-yl)-2-oxopropyl phosphate -> 2-Oxoglutarate + L-Histidinol phosphate | cytosol | 2.6.1.9 | WP_066738645.1 | -
Histidinol-phosphatase | H2O + L-Histidinol phosphate -> L-Histidinol + Phosphate | cytosol | 3.1.3.15 | WP_066732050.1 or WP_066732303.1 or WP_074017775.1 | -
Histidinol dehydrogenase | H2O + L-Histidinol + 2 NAD+ -> 3 H+ + L-Histidine + 2 NADH | cytosol | 1.1.1.23 | WP_066732300.1 | -
Phosphoribosylpyrophosphate synthetase | ATP + Alpha-D-Ribose 5-phosphate <-> AMP + H+ + 5-Phospho-alpha-D-ribose 1-diphosphate | cytosol | 2.7.6.1 | WP_066731313.1 or WP_066731733.1 or WP_066738229.1 | -
ATP phosphoribosyltransferase | ATP + 5-Phospho-alpha-D-ribose 1-diphosphate -> Diphosphate + 1-(5-Phosphoribosyl)-ATP | cytosol | 2.4.2.17 | WP_066732791.1 | -
Phosphoribosyl-ATP pyrophosphatase | H2O + 1-(5-Phosphoribosyl)-ATP -> H+ + Diphosphate + 1-(5-Phosphoribosyl)-AMP | cytosol | 3.6.1.31 | WP_066732304.1 | -

Subsystem: Histidine metabolism